One subsystem of Gut microbiome atlas model msp_0746, a genome-scale metabolic model of unclassified Prevotella (metagenomic species pangenome msp_0746): 18 reactions.
The model file names no subsystems; reactions are grouped by the subsystem or pathway that their identifiers have in BiGG, VMH, KEGG or MetaCyc, so a group may be only a fragment of its pathway.

- UTP + Glucose-1-phosphate <=> PPi + UDP-glucose in the cytosol. UTP:alpha-D-glucose-1-phosphate uridylyltransferase (EC 2.7.7.9), no gene assigned.
- H2O + 2 NAD + UDP-glucose => 2 NADH + 3 H+ + UDPglucuronate in the cytosol. UDPglucose:NAD+ oxidoreductase (EC 1.1.1.22), no gene assigned.
- NAD + Xylose <=> NADH + H+ + D-Xylonolactone in the cytosol. D-xylose:NAD+ 1-oxidoreductase (EC 1.1.1.175, 1.1.1.121), no gene assigned.
- NADP + Xylose <=> NADPH + H+ + D-Xylonolactone in the cytosol. D-xylose:NADP+ 1-oxidoreductase (EC 1.1.1.179), no gene assigned.
- ATP + D-Ribulose => ADP + D-Ribulose5-phosphate in the cytosol. ATP:D-ribulose 5-phosphotransferase (EC 2.7.1.16, 2.7.1.47), no gene assigned.
- D-Altronate => H2O + 2-keto-3-deoxygluconate in the cytosol. D-Altronate hydro-lyase (EC 4.2.1.7), no gene assigned.
- ATP + D-Lyxulose => ADP + D-Xylulose5-phosphate in the cytosol. ATP:D-xylulose 5-phosphotransferase (EC 2.7.1.17), no gene assigned.
- L-ribulose-5-phosphate <=> D-Xylulose5-phosphate in the cytosol. L-ribulose-5-phosphate 4-epimerase (EC 5.1.3.4), no gene assigned.
- L-Arabinose <=> L-Ribulose in the cytosol. L-Arabinose ketol-isomerase (EC 5.3.1.4), no gene assigned.
- ATP + L-Ribulose => ADP + L-ribulose-5-phosphate in the cytosol. ATP:L-ribulose 5-phosphotransferase (EC 2.7.1.16), no gene assigned.
- ATP + L-Lyxulose <=> ADP + L-Xylulose 1-phosphate in the cytosol. ATP:L-rhamnulose 1-phosphotransferase (EC 2.7.1.5), no gene assigned.
- NAD + D-Mannonate <=> NADH + H+ + D-Fructuronate in the cytosol. D-Mannonate:NAD+ 5-oxidoreductase (EC 1.1.1.57), no gene assigned.
- Glucuronate <=> D-Fructuronate in the cytosol. D-Glucuronate ketol-isomerase (EC 5.3.1.12), no gene assigned.
- NAD + D-Altronate <=> NADH + H+ + D-Tagaturonate in the cytosol. D-Altronate:NAD+ 3-oxidoreductase (EC 1.1.1.58), no gene assigned.
- D-Galacturonate <=> D-Tagaturonate in the cytosol. D-Galacturonate ketol-isomerase (EC 5.3.1.12), no gene assigned.
- D-Mannonate => H2O + 2-keto-3-deoxygluconate in the cytosol. D-mannonate hydro-lyase (EC 4.2.1.8), no gene assigned.
- H2O + Digalacturonate => 2 D-Galacturonate in the cytosol. rxn05122 (EC 3.2.1.67), no gene assigned.
- H2O + Glucuronide => Alcohol + Glucuronate in the cytosol. beta-D-Glucuronoside glucuronosohydrolase (EC 3.2.1.31), no gene assigned.

Subsystem: Pentose and glucuronate interconversions